# Polyamine metabolism > putrescine biosynthesis > plastidial/nuclear pathway > N-carbamoylputrescine amidohydrolase

Organism: Anthoceros agrestis
Source: MapMan bin assignment (PLAZA 5.0)

Genes assigned to this bin (1):
- AagrBONN_evm.TU.Sc2ySwM_362.1450

Identifier: 8.1.1.3
Parent bin: Polyamine metabolism > putrescine biosynthesis > plastidial/nuclear pathway
